Nutrient uptake > metal homeostasis > iron > chelation-based strategy uptake
Pisum sativum, MapMan bin assignment (PLAZA 5.0)

Identifier: 25.4.2.2
Parent bin: Nutrient uptake > metal homeostasis > iron
Child terms with annotated genes: Nutrient uptake > metal homeostasis > iron > chelation-based strategy uptake > phytosiderophore biosynthesis (3); Nutrient uptake > metal homeostasis > iron > chelation-based strategy uptake > ferric cation-chelator transporter (YSL) (10); Nutrient uptake > metal homeostasis > iron > chelation-based strategy uptake > iron-mobilizing coumarin biosynthesis (1)

Nutrient uptake > metal homeostasis > iron > chelation-based strategy uptake > phytosiderophore biosynthesis (3):
Psat1g010760 Psat3g012720 Psat0s1183g0200

Nutrient uptake > metal homeostasis > iron > chelation-based strategy uptake > ferric cation-chelator transporter (YSL) (10):
- Psat5g074240
- Psat1g122720
- Psat0ss9065g0040
- Psat3g162840
- Psat6g053280
- Psat5g144520
- Psat1g121160
- Psat6g036600
- Psat0ss9065g0240
- Psat6g036560

Nutrient uptake > metal homeostasis > iron > chelation-based strategy uptake > iron-mobilizing coumarin biosynthesis (1):
- Psat1g012840
